EMBL GEMs Tatumella saanichensis NML 06 3099: Glycerophospholipid metabolism (part 2 of 2)
Organism: Tatumella saanichensis NML 06 3099
180 reactions and 22 genes.
The model file names no subsystems; reactions are grouped by the subsystem or pathway that their identifiers have in BiGG, VMH, KEGG or MetaCyc, so a group may be only a fragment of its pathway.

94. Phosphatidylglycerol phosphate phosphatase (n-C18:1), EC 3.1.3.27
   H2O + Phosphatidylglycerophosphate (dioctadec-11-enoyl, n-C18:1) → Phosphatidylglycerol (dioctadec-11-enoyl, n-C18:1) + Phosphate  (cytosol)
   Genes: WP_029686921.1 or WP_051150840.1

95. Phosphatidylserine syntase (n-C18:1), EC 2.7.8.8
   CDP-1,2-dioctadec-11-enoylglycerol + L-Serine → CMP + H+ + Phosphatidylserine (dioctadec-11-enoyl, n-C18:1)  (cytosol)
   Genes: WP_029687208.1

96. Phosphatidylserine decarboxylase (n-C18:1), EC 4.1.1.65
   H+ + Phosphatidylserine (dioctadec-11-enoyl, n-C18:1) → CO2 + Phosphatidylethanolamine (dioctadec-11-enoyl, n-C18:1)  (cytosol)
   Genes: WP_051150916.1

97. Acylphosphatase (C18:1)
   H2O + Octadecanoyl-phosphate (n-C18:1) → 2 H+ + Octadecenoate (n-C18:1) + Phosphate  (cytosol)
   Genes: WP_029684966.1

98. 2-acyl-glycerophospho-ethanolamine acyltransferase (n-C18:1)
   2-Acyl-sn-glycero-3-phosphoethanolamine (n-C18:1) + ATP + Octadecenoate (n-C18:1) → AMP + Phosphatidylethanolamine (dioctadec-11-enoyl, n-C18:1) + Diphosphate  (cytosol)
   Genes: WP_029684422.1

99. 2-acyl-glycerophospho-glycerol acyltransferase (n-C18:1)
   2-Acyl-sn-glycero-3-phosphoglycerol (n-C18:1) + ATP + Octadecenoate (n-C18:1) → AMP + Phosphatidylglycerol (dioctadec-11-enoyl, n-C18:1) + Diphosphate  (cytosol)
   Genes: WP_029684422.1

100. Aldose reductase (acetol)
   Acetol + H+ + NADH → (R)-Propane-1,2-diol + NAD+  (cytosol)
   Genes: WP_051150793.1

101. Glycerol-3-phosphate dehydrogenase (NADP), EC 1.1.1.94
   Dihydroxyacetone phosphate + H+ + NADPH → Glycerol 3-phosphate + NADP+  (cytosol)
   Genes: WP_029685066.1

102. Glycerol-3-phosphate acyltransferase (C12:0), EC 2.3.1.15
   Dodecanoyl-ACP (n-C12:0ACP) + Glycerol 3-phosphate → 1-dodecanoyl-sn-glycerol 3-phosphate + Acyl carrier protein  (cytosol)
   Genes: WP_029686455.1 or (WP_025901771.1 and WP_029686455.1)

103. Glycerol-3-phosphate acyltransferase (C14:0), EC 2.3.1.15
   Glycerol 3-phosphate + Myristoyl-ACP (n-C14:0ACP) → 1-tetradecanoyl-sn-glycerol 3-phosphate + Acyl carrier protein  (cytosol)
   Genes: WP_029686455.1 or (WP_025901771.1 and WP_029686455.1)

104. Glycerol-3-phosphate acyltransferase (C14:1), EC 2.3.1.15
   Glycerol 3-phosphate + Cis-tetradec-7-enoyl-[acyl-carrier protein] (n-C14:1) → 1-tetradec-7-enoyl-sn-glycerol 3-phosphate + Acyl carrier protein  (cytosol)
   Genes: WP_029686455.1 or (WP_025901771.1 and WP_029686455.1)

105. Glycerol-3-phosphate acyltransferase (C16:0), EC 2.3.1.15
   Glycerol 3-phosphate + Palmitoyl-ACP (n-C16:0ACP) → 1-hexadecanoyl-sn-glycerol 3-phosphate + Acyl carrier protein  (cytosol)
   Genes: WP_029686455.1 or (WP_025901771.1 and WP_029686455.1)

106. Glycerol-3-phosphate acyltransferase (C16:1), EC 2.3.1.15
   Glycerol 3-phosphate + Cis-hexadec-9-enoyl-[acyl-carrier protein] (n-C16:1) → 1-hexadec-9-enoyl-sn-glycerol 3-phosphate + Acyl carrier protein  (cytosol)
   Genes: WP_029686455.1 or (WP_025901771.1 and WP_029686455.1)

107. Glycerol-3-phosphate acyltransferase (C18:0), EC 2.3.1.15
   Glycerol 3-phosphate + Octadecanoyl-ACP (n-C18:0ACP) → 1-octadecanoyl-sn-glycerol 3-phosphate + Acyl carrier protein  (cytosol)
   Genes: WP_029686455.1 or (WP_025901771.1 and WP_029686455.1)

108. Glycerol-3-phosphate acyltransferase (C18:1), EC 2.3.1.15
   Glycerol 3-phosphate + Cis-octadec-11-enoyl-[acyl-carrier protein] (n-C18:1) → 1-octadec-11-enoyl-sn-glycerol 3-phosphate + Acyl carrier protein  (cytosol)
   Genes: WP_029686455.1 or (WP_025901771.1 and WP_029686455.1)

109. Glycerophosphodiester phosphodiesterase (Glycerophosphocholine), EC 3.1.4.46
   Sn-Glycero-3-phosphocholine + H2O → Choline + Glycerol 3-phosphate + H+  (cytosol)
   Genes: WP_029685351.1

110. Glycerophosphodiester phosphodiesterase (Glycerophosphoethanolamine), EC 3.1.4.46
   Sn-Glycero-3-phosphoethanolamine + H2O → Ethanolamine + Glycerol 3-phosphate + H+  (periplasm)

111. Glycerophosphodiester phosphodiesterase (Glycerophosphoserine), EC 3.1.4.46
   Glycerophosphoserine + H2O → Glycerol 3-phosphate + H+ + L-Serine  (cytosol)
   Genes: WP_029685351.1

112. Glycerophosphodiester phosphodiesterase (Glycerophosphoinositol), EC 3.1.4.44
   Sn-Glycero-3-phospho-1-inositol + H2O → Glycerol 3-phosphate + H+ + Myo-Inositol  (cytosol)
   Genes: WP_029685351.1

113. Lysophospholipase L2 (2-acylglycerophosphotidate, n-C12:0), EC 3.1.1.5
   2-dodecanoyl-sn-glycerol 3-phosphate + H2O → Dodecanoate (n-C12:0) + Glycerol 3-phosphate + 2 H+  (cytosol)
   Genes: WP_071846601.1

114. Lysophospholipase L2 (2-acylglycerophosphotidate, n-C14:0), EC 3.1.1.5
   2-tetradecanoyl-sn-glycerol 3-phosphate + H2O → Glycerol 3-phosphate + 2 H+ + Tetradecanoate (n-C14:0)  (cytosol)
   Genes: WP_071846601.1

115. Lysophospholipase L2 (2-acylglycerophosphotidate, n-C14:1), EC 3.1.1.5
   2-tetradec-7-enoyl-sn-glycerol 3-phosphate + H2O → Glycerol 3-phosphate + 2 H+ + Tetradecenoate (n-C14:1)  (cytosol)
   Genes: WP_071846601.1

116. Lysophospholipase L2 (2-acylglycerophosphotidate, n-C16:0), EC 3.1.1.5
   2-hexadecanoyl-sn-glycerol 3-phosphate + H2O → Glycerol 3-phosphate + 2 H+ + Hexadecanoate (n-C16:0)  (cytosol)
   Genes: WP_071846601.1

117. Lysophospholipase L2 (2-acylglycerophosphotidate, n-C16:1)
   2-hexadec-9-enoyl-sn-glycerol 3-phosphate + H2O → Glycerol 3-phosphate + 2 H+ + Hexadecenoate (n-C16:1)  (cytosol)
   Genes: WP_071846601.1

118. Lysophospholipase L2 (2-acylglycerophosphotidate, n-C18:0), EC 3.1.1.5
   2-octadecanoyl-sn-glycerol 3-phosphate + H2O → Glycerol 3-phosphate + 2 H+ + Octadecanoate (n-C18:0)  (cytosol)
   Genes: WP_071846601.1

119. Lysophospholipase L2 (2-acylglycerophosphotidate, n-C18:1)
   2-octadec-11-enoyl-sn-glycerol 3-phosphate + H2O → Glycerol 3-phosphate + 2 H+ + Octadecenoate (n-C18:1)  (cytosol)
   Genes: WP_071846601.1

120. Lysophospholipase L2 (2-acylglycerophosphoethanolamine, n-C12:0)
   2-Acyl-sn-glycero-3-phosphoethanolamine (n-C12:0) + H2O → Dodecanoate (n-C12:0) + Sn-Glycero-3-phosphoethanolamine + H+  (cytosol)
   Genes: WP_071846601.1

121. Glycerophosphodiester phosphodiesterase (Glycerophosphoethanolamine), EC 3.1.4.46
   Sn-Glycero-3-phosphoethanolamine + H2O → Ethanolamine + Glycerol 3-phosphate + H+  (cytosol)
   Genes: WP_029685351.1

122. Lysophospholipase L2 (2-acylglycerophosphoethanolamine, n-C14:0)
   2-Acyl-sn-glycero-3-phosphoethanolamine (n-C14:0) + H2O → Sn-Glycero-3-phosphoethanolamine + H+ + Tetradecanoate (n-C14:0)  (cytosol)
   Genes: WP_071846601.1

123. Lysophospholipase L2 (2-acylglycerophosphoethanolamine, n-C14:1)
   2-Acyl-sn-glycero-3-phosphoethanolamine (n-C14:1) + H2O → Sn-Glycero-3-phosphoethanolamine + H+ + Tetradecenoate (n-C14:1)  (cytosol)
   Genes: WP_071846601.1

124. Lysophospholipase L2 (2-acylglycerophosphoethanolamine, n-C16:0), EC 3.1.1.5
   2-Acyl-sn-glycero-3-phosphoethanolamine (n-C16:0) + H2O → Sn-Glycero-3-phosphoethanolamine + H+ + Hexadecanoate (n-C16:0)  (cytosol)
   Genes: WP_071846601.1

125. Lysophospholipase L2 (2-acylglycerophosphoethanolamine, n-C16:1)
   2-Acyl-sn-glycero-3-phosphoethanolamine (n-C16:1) + H2O → Sn-Glycero-3-phosphoethanolamine + H+ + Hexadecenoate (n-C16:1)  (cytosol)
   Genes: WP_071846601.1

126. Lysophospholipase L2 (2-acylglycerophosphoethanolamine, n-C18:0), EC 3.1.1.5
   2-Acyl-sn-glycero-3-phosphoethanolamine (n-C18:0) + H2O → Sn-Glycero-3-phosphoethanolamine + H+ + Octadecanoate (n-C18:0)  (cytosol)
   Genes: WP_071846601.1

127. Lysophospholipase L2 (2-acylglycerophosphoethanolamine, n-C18:1)
   2-Acyl-sn-glycero-3-phosphoethanolamine (n-C18:1) + H2O → Sn-Glycero-3-phosphoethanolamine + H+ + Octadecenoate (n-C18:1)  (cytosol)
   Genes: WP_071846601.1

128. Lysophospholipase L2 (2-acylglycerophosphoglycerol, n-C12:0)
   2-Acyl-sn-glycero-3-phosphoglycerol (n-C12:0) + H2O → Dodecanoate (n-C12:0) + Glycerophosphoglycerol + H+  (cytosol)
   Genes: WP_071846601.1

129. Glycerophosphodiester phosphodiesterase (Glycerophosphoglycerol), EC 3.1.4.46
   Glycerophosphoglycerol + H2O → Glycerol + Glycerol 3-phosphate + H+  (cytosol)
   Genes: WP_029685351.1

130. Lysophospholipase L2 (2-acylglycerophosphoglycerol, n-C14:0)
   2-Acyl-sn-glycero-3-phosphoglycerol (n-C14:0) + H2O → Glycerophosphoglycerol + H+ + Tetradecanoate (n-C14:0)  (cytosol)
   Genes: WP_071846601.1

131. Lysophospholipase L2 (2-acylglycerophosphoglycerol, n-C14:1)
   2-Acyl-sn-glycero-3-phosphoglycerol (n-C14:1) + H2O → Glycerophosphoglycerol + H+ + Tetradecenoate (n-C14:1)  (cytosol)
   Genes: WP_071846601.1

132. Lysophospholipase L2 (2-acylglycerophosphoglycerol, n-C16:0)
   2-Acyl-sn-glycero-3-phosphoglycerol (n-C16:0) + H2O → Glycerophosphoglycerol + H+ + Hexadecanoate (n-C16:0)  (cytosol)
   Genes: WP_071846601.1

133. Lysophospholipase L2 (2-acylglycerophosphoglycerol, n-C16:1)
   2-Acyl-sn-glycero-3-phosphoglycerol (n-C16:1) + H2O → Glycerophosphoglycerol + H+ + Hexadecenoate (n-C16:1)  (cytosol)
   Genes: WP_071846601.1

134. Lysophospholipase L2 (2-acylglycerophosphoglycerol, n-C18:0)
   2-Acyl-sn-glycero-3-phosphoglycerol (n-C18:0) + H2O → Glycerophosphoglycerol + H+ + Octadecanoate (n-C18:0)  (cytosol)
   Genes: WP_071846601.1

135. Lysophospholipase L2 (2-acylglycerophosphoglycerol, n-C18:1)
   2-Acyl-sn-glycero-3-phosphoglycerol (n-C18:1) + H2O → Glycerophosphoglycerol + H+ + Octadecenoate (n-C18:1)  (cytosol)
   Genes: WP_071846601.1

136. Phosphatidylglycerol phosphate phosphatase (periplasm, n-C14:0), EC 3.1.3.27
   H2O + Phosphatidylglycerophosphate (didodecanoyl, n-C12:0) → Phosphatidylglycerol (didodecanoyl, n-C12:0) + Phosphate  (periplasm)
   Genes: WP_029686921.1 or WP_051150840.1

137. Cardiolipin synthase (periplasmic, n-C12:0)
   2 Phosphatidylglycerol (didodecanoyl, n-C12:0) ⇌ Cardiolipin (tetradodecanoyl, n-C12:0) + Glycerol  (periplasm)
   Genes: WP_029685573.1

138. Cardiolipin hydrolase (periplasm, n-C12:0)
   Cardiolipin (tetradodecanoyl, n-C12:0) + H2O → H+ + 1,2-didodecanoyl-sn-glycerol 3-phosphate + Phosphatidylglycerol (didodecanoyl, n-C12:0)  (periplasm)

139. Phospholipase A1 (phosphatidate, n-C12:0) (periplasm), EC 3.1.1.32
   H2O + 1,2-didodecanoyl-sn-glycerol 3-phosphate → 2-dodecanoyl-sn-glycerol 3-phosphate + Dodecanoate (n-C12:0)  (periplasm)
   Genes: WP_029684835.1

140. Phospholipase A1 (phosphatidylglycerol, n-C12:0) (periplasm)
   H2O + Phosphatidylglycerol (didodecanoyl, n-C12:0) → 2-Acyl-sn-glycero-3-phosphoglycerol (n-C12:0) + Dodecanoate (n-C12:0) + H+  (periplasm)
   Genes: WP_029684835.1

141. Cardiolipin synthase (periplasmic, n-C14:0)
   2 Phosphatidylglycerol (ditetradecanoyl, n-C14:0) ⇌ Cardiolipin (tetratetradecanoyl, n-C14:0) + Glycerol  (periplasm)
   Genes: WP_029685573.1

142. Cardiolipin hydrolase (periplasm, n-C14:0)
   Cardiolipin (tetratetradecanoyl, n-C14:0) + H2O → H+ + 1,2-ditetradecanoyl-sn-glycerol 3-phosphate + Phosphatidylglycerol (ditetradecanoyl, n-C14:0)  (periplasm)

143. Phospholipase A1 (phosphatidate, n-C14:0) (periplasm), EC 3.1.1.32
   H2O + 1,2-ditetradecanoyl-sn-glycerol 3-phosphate → 2-tetradecanoyl-sn-glycerol 3-phosphate + Tetradecanoate (n-C14:0)  (periplasm)
   Genes: WP_029684835.1

144. Phospholipase A1 (phosphatidylglycerol, n-C14:0) (periplasm)
   H2O + Phosphatidylglycerol (ditetradecanoyl, n-C14:0) → 2-Acyl-sn-glycero-3-phosphoglycerol (n-C14:0) + H+ + Tetradecanoate (n-C14:0)  (periplasm)
   Genes: WP_029684835.1

145. Cardiolipin synthase (periplasmic, n-C14:1)
   2 Phosphatidylglycerol (ditetradec-7-enoyl, n-C14:1) ⇌ Cardiolipin (tetratetradec-7-enoyl, n-C14:1) + Glycerol  (periplasm)
   Genes: WP_029685573.1

146. Cardiolipin hydrolase (periplasm, n-C14:1)
   Cardiolipin (tetratetradec-7-enoyl, n-C14:1) + H2O → H+ + 1,2-ditetradec-7-enoyl-sn-glycerol 3-phosphate + Phosphatidylglycerol (ditetradec-7-enoyl, n-C14:1)  (periplasm)

147. Phosphatidate phosphatase (periplasmic, n-C14:1)
   H2O + 1,2-ditetradec-7-enoyl-sn-glycerol 3-phosphate → 1,2-Diacyl-sn-glycerol (ditetradec-7-enoyl, n-C14:1) + Phosphate  (periplasm)
   Genes: WP_051150840.1

148. Phospholipase A1 (phosphatidate, n-C14:1) (periplasm), EC 3.1.1.32
   H2O + 1,2-ditetradec-7-enoyl-sn-glycerol 3-phosphate → 2-tetradec-7-enoyl-sn-glycerol 3-phosphate + Tetradecenoate (n-C14:1)  (periplasm)
   Genes: WP_029684835.1

149. Phospholipase A1 (phosphatidylglycerol, n-C14:1) (periplasm)
   H2O + Phosphatidylglycerol (ditetradec-7-enoyl, n-C14:1) → 2-Acyl-sn-glycero-3-phosphoglycerol (n-C14:1) + H+ + Tetradecenoate (n-C14:1)  (periplasm)
   Genes: WP_029684835.1

150. Cardiolipin synthase (periplasmic, n-C16:0)
   2 Phosphatidylglycerol (dihexadecanoyl, n-C16:0) ⇌ Cardiolipin (tetrahexadecanoyl, n-C16:0) + Glycerol  (periplasm)
   Genes: WP_029685573.1

151. Cardiolipin hydrolase (periplasm, n-C16:0)
   Cardiolipin (tetrahexadecanoyl, n-C16:0) + H2O → H+ + 1,2-dihexadecanoyl-sn-glycerol 3-phosphate + Phosphatidylglycerol (dihexadecanoyl, n-C16:0)  (periplasm)

152. Phospholipase A1 (phosphatidate, n-C16:0) (periplasm), EC 3.1.1.32
   H2O + 1,2-dihexadecanoyl-sn-glycerol 3-phosphate → 2-hexadecanoyl-sn-glycerol 3-phosphate + Hexadecanoate (n-C16:0)  (periplasm)
   Genes: WP_029684835.1

153. Phospholipase A1 (phosphatidylglycerol, n-C16:0) (periplasm)
   H2O + Phosphatidylglycerol (dihexadecanoyl, n-C16:0) → 2-Acyl-sn-glycero-3-phosphoglycerol (n-C16:0) + H+ + Hexadecanoate (n-C16:0)  (periplasm)
   Genes: WP_029684835.1

154. Cardiolipin synthase (periplasmic, n-C16:1)
   2 Phosphatidylglycerol (dihexadec-9-enoyl, n-C16:1) ⇌ Cardiolipin (tetrahexadec-9-enoyl, n-C16:1) + Glycerol  (periplasm)
   Genes: WP_029685573.1

155. Cardiolipin hydrolase (periplasm, n-C16:1)
   Cardiolipin (tetrahexadec-9-enoyl, n-C16:1) + H2O → H+ + 1,2-dihexadec-9-enoyl-sn-glycerol 3-phosphate + Phosphatidylglycerol (dihexadec-9-enoyl, n-C16:1)  (periplasm)

156. Phosphatidate phosphatase (periplasmic, n-C16:1)
   H2O + 1,2-dihexadec-9-enoyl-sn-glycerol 3-phosphate → 1,2-Diacyl-sn-glycerol (dihexadec-9-enoyl, n-C16:1) + Phosphate  (periplasm)
   Genes: WP_051150840.1

157. Phospholipase A1 (phosphatidate, n-C16:1) (periplasm)
   H2O + 1,2-dihexadec-9-enoyl-sn-glycerol 3-phosphate → 2-hexadec-9-enoyl-sn-glycerol 3-phosphate + Hexadecenoate (n-C16:1)  (periplasm)
   Genes: WP_029684835.1

158. Phospholipase A1 (phosphatidylglycerol, n-C16:1) (periplasm)
   H2O + Phosphatidylglycerol (dihexadec-9-enoyl, n-C16:1) → 2-Acyl-sn-glycero-3-phosphoglycerol (n-C16:1) + H+ + Hexadecenoate (n-C16:1)  (periplasm)
   Genes: WP_029684835.1

159. Cardiolipin synthase (periplasmic, n-C18:0)
   2 Phosphatidylglycerol (dioctadecanoyl, n-C18:0) ⇌ Cardiolipin (tetraoctadecanoyl, n-C18:0) + Glycerol  (periplasm)
   Genes: WP_029685573.1

160. Cardiolipin hydrolase (periplasm, n-C18:0)
   Cardiolipin (tetraoctadecanoyl, n-C18:0) + H2O → H+ + 1,2-dioctadecanoyl-sn-glycerol 3-phosphate + Phosphatidylglycerol (dioctadecanoyl, n-C18:0)  (periplasm)

161. Phospholipase A1 (phosphatidate, n-C18:0) (periplasm), EC 3.1.1.32
   H2O + 1,2-dioctadecanoyl-sn-glycerol 3-phosphate → 2-octadecanoyl-sn-glycerol 3-phosphate + Octadecanoate (n-C18:0)  (periplasm)
   Genes: WP_029684835.1

162. Phospholipase A1 (phosphatidylglycerol, n-C18:0) (periplasm)
   H2O + Phosphatidylglycerol (dioctadecanoyl, n-C18:0) → 2-Acyl-sn-glycero-3-phosphoglycerol (n-C18:0) + H+ + Octadecanoate (n-C18:0)  (periplasm)
   Genes: WP_029684835.1

163. Cardiolipin synthase (periplasmic, n-C18:1)
   2 Phosphatidylglycerol (dioctadec-11-enoyl, n-C18:1) ⇌ Cardiolipin (tetraoctadec-11-enoyl, n-C18:1) + Glycerol  (periplasm)
   Genes: WP_029685573.1

164. Cardiolipin hydrolase (periplasm, n-C18:1)
   Cardiolipin (tetraoctadec-11-enoyl, n-C18:1) + H2O → H+ + 1,2-dioctadec-11-enoyl-sn-glycerol 3-phosphate + Phosphatidylglycerol (dioctadec-11-enoyl, n-C18:1)  (periplasm)

165. Phosphatidate phosphatase (periplasmic, n-C18:1)
   H2O + 1,2-dioctadec-11-enoyl-sn-glycerol 3-phosphate → 1,2-Diacyl-sn-glycerol (dioctadec-11-enoyl, n-C18:1) + Phosphate  (periplasm)
   Genes: WP_051150840.1

166. Phospholipase A1 (phosphatidate, n-C18:1) (periplasm)
   H2O + 1,2-dioctadec-11-enoyl-sn-glycerol 3-phosphate → 2-octadec-11-enoyl-sn-glycerol 3-phosphate + Octadecenoate (n-C18:1)  (periplasm)
   Genes: WP_029684835.1

167. Phospholipase A1 (phosphatidylglycerol, n-C18:1) (periplasm)
   H2O + Phosphatidylglycerol (dioctadec-11-enoyl, n-C18:1) → 2-Acyl-sn-glycero-3-phosphoglycerol (n-C18:1) + H+ + Octadecenoate (n-C18:1)  (periplasm)
   Genes: WP_029684835.1

168. Phosphatidylglycerol phosphate phosphatase (periplasm, n-C14:0)
   H2O + Phosphatidylglycerophosphate (ditetradecanoyl, n-C14:0) → Phosphatidylglycerol (ditetradecanoyl, n-C14:0) + Phosphate  (periplasm)
   Genes: WP_029686921.1 or WP_051150840.1

169. Phosphatidylglycerol phosphate phosphatase (periplasm, n-C14:1)
   H2O + Phosphatidylglycerophosphate (ditetradec-7-enoyl, n-C14:1) → Phosphatidylglycerol (ditetradec-7-enoyl, n-C14:1) + Phosphate  (periplasm)
   Genes: WP_029686921.1 or WP_051150840.1

170. Phosphatidylglycerol phosphate phosphatase (periplasm, n-C16:0), EC 3.1.3.27
   H2O + Phosphatidylglycerophosphate (dihexadecanoyl, n-C16:0) → Phosphatidylglycerol (dihexadecanoyl, n-C16:0) + Phosphate  (periplasm)
   Genes: WP_029686921.1 or WP_051150840.1

171. Phosphatidylglycerol phosphate phosphatase (periplasm, n-C16:1), EC 3.1.3.27
   H2O + Phosphatidylglycerophosphate (dihexadec-9-enoyl, n-C16:1) → Phosphatidylglycerol (dihexadec-9-enoyl, n-C16:1) + Phosphate  (periplasm)
   Genes: WP_029686921.1 or WP_051150840.1

172. Phosphatidylglycerol phosphate phosphatase (periplasm, n-C18:0), EC 3.1.3.27
   H2O + Phosphatidylglycerophosphate (dioctadecanoyl, n-C18:0) → Phosphatidylglycerol (dioctadecanoyl, n-C18:0) + Phosphate  (periplasm)
   Genes: WP_029686921.1 or WP_051150840.1

173. Phosphatidylglycerol phosphate phosphatase (periplasm, n-C18:1), EC 3.1.3.27
   H2O + Phosphatidylglycerophosphate (dioctadec-11-enoyl, n-C18:1) → Phosphatidylglycerol (dioctadec-11-enoyl, n-C18:1) + Phosphate  (periplasm)
   Genes: WP_029686921.1 or WP_051150840.1

174. Phospholipase A1 (phosphatidylethanolamine, n-C12:0) (periplasm)
   H2O + Phosphatidylethanolamine (didodecanoyl, n-C12:0) → 2-Acyl-sn-glycero-3-phosphoethanolamine (n-C12:0) + Dodecanoate (n-C12:0) + H+  (periplasm)
   Genes: WP_029684835.1

175. Phospholipase A1 (phosphatidylethanolamine, n-C14:0) (periplasm)
   H2O + Phosphatidylethanolamine (ditetradecanoyl, n-C14:0) → 2-Acyl-sn-glycero-3-phosphoethanolamine (n-C14:0) + H+ + Tetradecanoate (n-C14:0)  (periplasm)
   Genes: WP_029684835.1

176. Phospholipase A1 (phosphatidylethanolamine, n-C14:1) (periplasm)
   H2O + Phosphatidylethanolamine (ditetradec-7-enoyl, n-C14:1) → 2-Acyl-sn-glycero-3-phosphoethanolamine (n-C14:1) + H+ + Tetradecenoate (n-C14:1)  (periplasm)
   Genes: WP_029684835.1

177. Phospholipase A1 (phosphatidylethanolamine, n-C16:0) (periplasm), EC 3.1.1.32
   H2O + Phosphatidylethanolamine (dihexadecanoyl, n-C16:0) → 2-Acyl-sn-glycero-3-phosphoethanolamine (n-C16:0) + H+ + Hexadecanoate (n-C16:0)  (periplasm)
   Genes: WP_029684835.1

178. Phospholipase A1 (phosphatidylethanolamine, n-C16:1) (periplasm)
   H2O + Phosphatidylethanolamine (dihexadec-9enoyl, n-C16:1) → 2-Acyl-sn-glycero-3-phosphoethanolamine (n-C16:1) + H+ + Hexadecenoate (n-C16:1)  (periplasm)
   Genes: WP_029684835.1

179. Phospholipase A1 (phosphatidylethanolamine, n-C18:0) (periplasm), EC 3.1.1.32
   H2O + Phosphatidylethanolamine (dioctadecanoyl, n-C18:0) → 2-Acyl-sn-glycero-3-phosphoethanolamine (n-C18:0) + H+ + Octadecanoate (n-C18:0)  (periplasm)
   Genes: WP_029684835.1

180. Phospholipase A1 (phosphatidylethanolamine, n-C18:1) (periplasm)
   H2O + Phosphatidylethanolamine (dioctadec-11-enoyl, n-C18:1) → 2-Acyl-sn-glycero-3-phosphoethanolamine (n-C18:1) + H+ + Octadecenoate (n-C18:1)  (periplasm)
   Genes: WP_029684835.1